Pathway: Lysine degradation - Methanoregula formicica
KEGG pathway mfo00310
Organism: Methanoregula formicica (Prokaryotes > Archaea > Methanobacteriota > Methanoregula)
Projected from a reference pathway through KEGG orthologs, so not all of it need apply to this organism.
Class: Metabolism > Amino acid metabolism

## Reactions
Acetoacetyl-CoA => Acetyl-CoA. 2 Acetyl-CoA <=> CoA + Acetoacetyl-CoA (R00238, EC 2.3.1.9). Catalysed by acetyl-CoA C-acetyltransferase: Metfor_0024.
Enzyme N6-(dihydrolipoyl)lysine => Enzyme N6-(lipoyl)lysine. Enzyme N6-(dihydrolipoyl)lysine + NAD+ <=> Enzyme N6-(lipoyl)lysine + NADH + H+ (R07618, EC 1.8.1.4). Catalysed by dihydrolipoyl dehydrogenase: Metfor_0331.
L-Lysine <=> (3S)-3,6-Diaminohexanoate (R00461, EC 5.4.3.2). Catalysed by lysine 2,3-aminomutase: Metfor_0717.
